Protein neddylation in Buphagus erythrorhynchus

Class: Protein modification. Proteins placed by automatic annotation (unreviewed entries).

Other members. Genes: Uba3 (BUPERY_R00068, A0A7L3GWU4), Nae1 (BUPERY_R07830, A0A7L3HIR9)
